One subsystem of EMBL GEMs Planktothrix tepida PCC 9214, a genome-scale metabolic model of Planktothrix tepida PCC 9214: 59 reactions and 2 genes.
The model file names no subsystems; reactions are grouped by the subsystem or pathway that their identifiers have in BiGG, VMH, KEGG or MetaCyc, so a group may be only a fragment of its pathway.

reaction | equation | compartment | EC | gene rule | PMID
LalaDgluMdap (tripeptide) transport via diffusion (extracellular to periplasm) | L-alanine-D-glutamate-meso-2,6-diaminoheptanedioate [extracellular space] <=> L-alanine-D-glutamate-meso-2,6-diaminoheptanedioate [periplasm] | several | - | - | -
Acetate transport via diffusion (extracellular to periplasm) | Acetate [extracellular space] <=> Acetate [periplasm] | several | - | WP_072721636.1 | -
D-alanyl-D-alanine (DalaDala) transport via diffusion (extracellular to periplasm) | D-Alanyl-D-alanine [extracellular space] <=> D-Alanyl-D-alanine [periplasm] | several | - | - | -
GlcNAc-anhMurNAc transport via diffusion (extracellular to periplasm) | N-Acetyl-D-glucosamine(anhydrous)N-Acetylmuramic acid [extracellular space] <=> N-Acetyl-D-glucosamine(anhydrous)N-Acetylmuramic acid [periplasm] | several | - | - | -
L-arginine transport via diffusion (extracellular to periplasm) | L-Arginine [extracellular space] <=> L-Arginine [periplasm] | several | - | - | -
L-aspartate transport via diffusion (extracellular to periplasm) | L-Aspartate [extracellular space] <=> L-Aspartate [periplasm] | several | - | - | -
Butanesulfonate transport via diffusion (extracellular to periplasm) | Butanesulfonate [extracellular space] <=> Butanesulfonate [periplasm] | several | - | WP_072721636.1 | -
Butyrate transport via diffusion (extracellular to periplasm) | Butyrate (n-C4:0) [extracellular space] <=> Butyrate (n-C4:0) [periplasm] | several | - | WP_072721636.1 | -
Calcium (Ca+2) transport via diffusion (extracellular to periplasm) | Calcium [extracellular space] <=> Calcium [periplasm] | several | 3.6.3.8 | WP_072721636.1 | -
L-Cysteinylglycine transport via diffusion (extracellular to periplasm) | Cys-Gly [extracellular space] <=> Cys-Gly [periplasm] | several | - | - | -
Chloride (Cl-1) transport via diffusion (extracellular to periplasm) | Chloride [extracellular space] <=> Chloride [periplasm] | several | - | WP_072721636.1 | -
CO2 transport via diffusion (extracellular to periplasm) | CO2 [extracellular space] <=> CO2 [periplasm] | several | - | WP_072721636.1 | -
Cobalt (Co+2) transport via diffusion (extracellular to periplasm) | Co2+ [extracellular space] <=> Co2+ [periplasm] | several | - | WP_072721636.1 | -
Copper (Cu+2) transport via diffusion (extracellular to periplasm) | Cu2+ [extracellular space] <=> Cu2+ [periplasm] | several | - | WP_072721636.1 | -
Copper (Cu+1) transport via diffusion (extracellular to periplasm) | Cu+ [extracellular space] <=> Cu+ [periplasm] | several | - | WP_072721636.1 | -
L-cysteine transport via diffusion (extracellular to periplasm) | L-Cysteine [extracellular space] <=> L-Cysteine [periplasm] | several | - | - | -
D-arabinose transport via diffusion (extracellular to periplasm) | D Arabinose [extracellular space] <=> D Arabinose [periplasm] | several | - | WP_072718426.1 | -
Ethanesulfonate transport via diffusion (extracellular to periplasm) | Ethanesulfonate [extracellular space] <=> Ethanesulfonate [periplasm] | several | - | WP_072721636.1 | -
Ethanol transport via diffusion (extracellular to periplasm) | Ethanol [extracellular space] <=> Ethanol [periplasm] | several | - | WP_072721636.1 | -
Iron (II) transport via diffusion (extracellular to periplasm) | Fe2+ [extracellular space] <=> Fe2+ [periplasm] | several | - | WP_072721636.1 | -
Iron (III) transport via diffusion (extracellular to periplasm) | Fe3+ [extracellular space] <=> Fe3+ [periplasm] | several | - | WP_072721636.1 | -
Formate transport via diffusion (extracellular to periplasm) | Formate [extracellular space] <=> Formate [periplasm] | several | - | WP_072721636.1 | -
D-glucose 1-phosphate transport via diffusion | D-Glucose 1-phosphate [extracellular space] <=> D-Glucose 1-phosphate [periplasm] | several | - | - | -
D-galactose 1-phosphate transport via diffusion (extracellular to periplasm) | Alpha-D-Galactose 1-phosphate [extracellular space] <=> Alpha-D-Galactose 1-phosphate [periplasm] | several | - | - | -
D-glucuronat transport via diffusion (extracellular to periplasm) | D-Glucuronate [extracellular space] <=> D-Glucuronate [periplasm] | several | - | WP_072721636.1 | -
Glycerol transport via diffusion (extracellular to periplasm) | Glycerol [extracellular space] <=> Glycerol [periplasm] | several | - | WP_072721636.1 | -
Glutathione transport via diffusion (extracellular to periplasm) | Reduced glutathione [extracellular space] <=> Reduced glutathione [periplasm] | several | - | - | -
H2O transport via diffusion (extracellular to periplasm) | H2O [extracellular space] <=> H2O [periplasm] | several | - | WP_072721636.1 (can also be spontaneous) | -
Hydrogen transport via diffusion (extracellular to periplasm) | H2 [extracellular space] <=> H2 [periplasm] | several | - | WP_072721636.1 | -
L-histidine transport via diffusion (extracellular to periplasm) | L-Histidine [extracellular space] <=> L-Histidine [periplasm] | several | - | - | -
Proton transport via diffusion (extracellular to periplasm) | H+ [extracellular space] <=> H+ [periplasm] | several | - | WP_072721636.1 | -
Hexanoate transport via diffusion (extracellular to periplasm) | Hexanoate (n-C6:0) [extracellular space] <=> Hexanoate (n-C6:0) [periplasm] | several | - | - | -
Hypoxanthine transport via diffusion (extracellular to periplasm) | Hypoxanthine [extracellular space] <=> Hypoxanthine [periplasm] | several | - | WP_072721636.1 | -
L-isoleucine transport via diffusion (extracellular to periplasm) | L-Isoleucine [extracellular space] <=> L-Isoleucine [periplasm] | several | - | WP_072721636.1 | -
Isethionate transport via diffusion (extracellular to periplasm) | Isethionic acid [extracellular space] <=> Isethionic acid [periplasm] | several | - | WP_072721636.1 | -
Potassium transport via diffusion (extracellular to periplasm) | Potassium [extracellular space] <=> Potassium [periplasm] | several | - | WP_072721636.1 | -
L-leucine transport via diffusion (extracellular to periplasm) | L-Leucine [extracellular space] <=> L-Leucine [periplasm] | several | - | WP_072721636.1 | -
Methanol transport via diffusion (extracellular to periplasm) | Methanol [extracellular space] <=> Methanol [periplasm] | several | - | WP_072721636.1 | -
Magnesium (Mg+2) transport via diffusion (extracellular to periplasm) | Magnesium [extracellular space] <=> Magnesium [periplasm] | several | - | WP_072721636.1 | -
Manganese (Mn+2) transport via diffusion (extracellular to periplasm) | Mn2+ [extracellular space] <=> Mn2+ [periplasm] | several | - | WP_072721636.1 | -
Molybdate transport via diffusion (extracellular to periplasm) | Molybdate [extracellular space] <=> Molybdate [periplasm] | several | - | WP_072721636.1 | -
Methanesulfonate transport via diffusion (extracellular to periplasm) | Methanesulfonate [extracellular space] <=> Methanesulfonate [periplasm] | several | - | WP_072721636.1 | -
Nitrious oxide transport via diffusion (extracellular to periplasm) | Nitrous oxide [extracellular space] <=> Nitrous oxide [periplasm] | several | - | - | -
Sodium transport via diffusion (extracellular to periplasm) | Sodium [extracellular space] <=> Sodium [periplasm] | several | - | WP_072721636.1 | -
Ammonia transport via diffusion (extracellular to periplasm) | Ammonium [extracellular space] <=> Ammonium [periplasm] | several | - | WP_072721636.1 (can also be spontaneous) | -
Nickel transport via diffusion (extracellular to periplasm) | Nickel [extracellular space] <=> Nickel [periplasm] | several | - | WP_072721636.1 | -
Nitrite transport via diffusion (extracellular to periplasm) | Nitrite [extracellular space] <=> Nitrite [periplasm] | several | - | WP_072721636.1 | -
Nitrate transport via diffusion (extracellular to periplasm) | Nitrate [extracellular space] <=> Nitrate [periplasm] | several | - | WP_072721636.1 | -
Phosphate transport via diffusion (extracellular to periplasm) | Phosphate [extracellular space] <=> Phosphate [periplasm] | several | - | WP_072721636.1 | -
Propionate transport via diffusion | Propionate (n-C3:0) [extracellular space] <=> Propionate (n-C3:0) [periplasm] | several | - | WP_072721636.1 | -
L-proline transport via diffusion (extracellular to periplasm) | L-Proline [extracellular space] <=> L-Proline [periplasm] | several | - | - | -
Putrescine transport via diffusion (extracellular to periplasm) | Putrescine [extracellular space] <=> Putrescine [periplasm] | several | - | - | -
Pyruvate transport via diffusion (extracellular to periplasm) | Pyruvate [extracellular space] <=> Pyruvate [periplasm] | several | - | WP_072721636.1 | -
Raffinose transport transport via diffusion extracellular to periplasm | Raffinose [extracellular space] <=> Raffinose [periplasm] | several | - | WP_072718426.1 | -
Sulfate transport via diffusion (extracellular to periplasm) | Sulfate [extracellular space] <=> Sulfate [periplasm] | several | - | WP_072721636.1 | -
Sulfoaceate transport via diffusion (extracellular to periplasm) | Sulfoacetate [extracellular space] <=> Sulfoacetate [periplasm] | several | - | WP_072721636.1 | -
Taurine transport via diffusion (extracellular to periplasm) | Taurine [extracellular space] <=> Taurine [periplasm] | several | - | WP_072721636.1 | -
L-valine transport via diffusion (extracellular to periplasm) | L-Valine [extracellular space] <=> L-Valine [periplasm] | several | - | WP_072721636.1 | -
Zinc (Zn+2) transport via diffusion (extracellular to periplasm) | Zinc [extracellular space] <=> Zinc [periplasm] | several | - | WP_072721636.1 | -

Subsystem: Transport, Outer Membrane Porin